One subsystem of EMBL GEMs Halomonas ilicicola DSM 19980, a genome-scale metabolic model of Halomonas ilicicola DSM 19980: 172 reactions and 24 genes (part 1 of 2).
The model file names no subsystems; reactions are grouped by the subsystem or pathway that their identifiers have in BiGG, VMH, KEGG or MetaCyc, so a group may be only a fragment of its pathway.

1. Acyl-(acyl carrier protein):phosphate acyltransferase (C12:0)
   Dodecanoyl-ACP (n-C12:0ACP) + H+ + Phosphate → Acyl carrier protein + Dodecanoly-phosphate (n-C12:0)  (cytosol)
   Genes: WP_011506901.1 and WP_072824159.1

2. Acyl-phosphate:glycerol-3-phosphate acyltransferase (C12:0)
   Dodecanoly-phosphate (n-C12:0) + Glycerol 3-phosphate → 1-dodecanoyl-sn-glycerol 3-phosphate + H+ + Phosphate  (cytosol)
   Genes: WP_072820152.1

3. 1-tetradecanoyl-sn-glycerol 3-phosphate O-acyltransferase (n-C12:0), EC 2.3.1.51
   1-dodecanoyl-sn-glycerol 3-phosphate + Dodecanoyl-ACP (n-C12:0ACP) → Acyl carrier protein + 1,2-didodecanoyl-sn-glycerol 3-phosphate  (cytosol)
   Genes: WP_072824740.1

4. CDP-diacylglycerol synthetase (n-C12:0), EC 2.7.7.41
   CTP + H+ + 1,2-didodecanoyl-sn-glycerol 3-phosphate → CDP-1,2-didodecanoylglycerol + Diphosphate  (cytosol)
   Genes: WP_072820060.1

5. Phosphatidylglycerol synthase (n-C12:0), EC 2.7.8.5
   CDP-1,2-didodecanoylglycerol + Glycerol 3-phosphate → CMP + H+ + Phosphatidylglycerophosphate (didodecanoyl, n-C12:0)  (cytosol)
   Genes: WP_072822254.1

6. Phosphatidylglycerol phosphate phosphatase (n-C14:0), EC 3.1.3.27
   H2O + Phosphatidylglycerophosphate (didodecanoyl, n-C12:0) → Phosphatidylglycerol (didodecanoyl, n-C12:0) + Phosphate  (cytosol)
   Genes: WP_072818873.1

7. Phosphatidylserine syntase (n-C12:0), EC 2.7.8.8
   CDP-1,2-didodecanoylglycerol + L-Serine → CMP + H+ + Phosphatidylserine (didodecanoyl, n-C12:0)  (cytosol)
   Genes: WP_072824641.1

8. Phosphatidylserine decarboxylase (n-C12:0), EC 4.1.1.65
   H+ + Phosphatidylserine (didodecanoyl, n-C12:0) → CO2 + Phosphatidylethanolamine (didodecanoyl, n-C12:0)  (cytosol)
   Genes: WP_072818510.1

9. Phosphatidate phosphatase (n-C12:0)
   H2O + 1,2-didodecanoyl-sn-glycerol 3-phosphate → 1,2-Diacyl-sn-glycerol (didodecanoyl, n-C12:0) + Phosphate  (cytosol)

10. Diacylglycerol kinase (n-C12:0)
   1,2-Diacyl-sn-glycerol (didodecanoyl, n-C12:0) + ATP → ADP + H+ + 1,2-didodecanoyl-sn-glycerol 3-phosphate  (cytosol)
   Genes: WP_072823154.1 or WP_072823514.1

11. Acylphosphatase (C12:0)
   Dodecanoly-phosphate (n-C12:0) + H2O → Dodecanoate (n-C12:0) + 2 H+ + Phosphate  (cytosol)
   Genes: WP_084671248.1

12. 2-acyl-glycerophospho-ethanolamine acyltransferase (n-C12:0)
   2-Acyl-sn-glycero-3-phosphoethanolamine (n-C12:0) + ATP + Dodecanoate (n-C12:0) → AMP + Phosphatidylethanolamine (didodecanoyl, n-C12:0) + Diphosphate  (cytosol)
   Genes: WP_072825164.1

13. 2-acyl-glycerophospho-glycerol acyltransferase (n-C12:0)
   2-Acyl-sn-glycero-3-phosphoglycerol (n-C12:0) + ATP + Dodecanoate (n-C12:0) → AMP + Phosphatidylglycerol (didodecanoyl, n-C12:0) + Diphosphate  (cytosol)
   Genes: WP_072825164.1

14. Acyl-(acyl carrier protein):phosphate acyltransferase (C14:0)
   H+ + Myristoyl-ACP (n-C14:0ACP) + Phosphate → Acyl carrier protein + Tetradecanoyl-phosphate (n-C14:0)  (cytosol)
   Genes: WP_011506901.1 and WP_072824159.1

15. Acyl-phosphate:glycerol-3-phosphate acyltransferase (C14:0)
   Glycerol 3-phosphate + Tetradecanoyl-phosphate (n-C14:0) → 1-tetradecanoyl-sn-glycerol 3-phosphate + H+ + Phosphate  (cytosol)
   Genes: WP_072820152.1

16. 1-tetradecanoyl-sn-glycerol 3-phosphate O-acyltransferase (n-C14:0), EC 2.3.1.51
   1-tetradecanoyl-sn-glycerol 3-phosphate + Myristoyl-ACP (n-C14:0ACP) → Acyl carrier protein + 1,2-ditetradecanoyl-sn-glycerol 3-phosphate  (cytosol)
   Genes: WP_072824740.1

17. CDP-diacylglycerol synthetase (n-C14:0), EC 2.7.7.41
   CTP + H+ + 1,2-ditetradecanoyl-sn-glycerol 3-phosphate → CDP-1,2-ditetradecanoylglycerol + Diphosphate  (cytosol)

18. Phosphatidylglycerol synthase (n-C14:0)
   CDP-1,2-ditetradecanoylglycerol + Glycerol 3-phosphate → CMP + H+ + Phosphatidylglycerophosphate (ditetradecanoyl, n-C14:0)  (cytosol)
   Genes: WP_072822254.1

19. Phosphatidylserine syntase (n-C14:0)
   CDP-1,2-ditetradecanoylglycerol + L-Serine → CMP + H+ + Phosphatidylserine (ditetradecanoyl, n-C14:0)  (cytosol)

20. Phosphatidylserine decarboxylase (n-C14:0)
   H+ + Phosphatidylserine (ditetradecanoyl, n-C14:0) → CO2 + Phosphatidylethanolamine (ditetradecanoyl, n-C14:0)  (cytosol)

21. Phosphatidate phosphatase (n-C14:0)
   H2O + 1,2-ditetradecanoyl-sn-glycerol 3-phosphate → 1,2-Diacyl-sn-glycerol (ditetradecanoyl, n-C14:0) + Phosphate  (cytosol)

22. Diacylglycerol kinase (n-C14:0)
   1,2-Diacyl-sn-glycerol (ditetradecanoyl, n-C14:0) + ATP → ADP + H+ + 1,2-ditetradecanoyl-sn-glycerol 3-phosphate  (cytosol)
   Genes: WP_072823154.1 or WP_072823514.1

23. Acylphosphatase (C14:0)
   H2O + Tetradecanoyl-phosphate (n-C14:0) → 2 H+ + Phosphate + Tetradecanoate (n-C14:0)  (cytosol)
   Genes: WP_084671248.1

24. 2-acyl-glycerophospho-ethanolamine acyltransferase (n-C14:0)
   2-Acyl-sn-glycero-3-phosphoethanolamine (n-C14:0) + ATP + Tetradecanoate (n-C14:0) → AMP + Phosphatidylethanolamine (ditetradecanoyl, n-C14:0) + Diphosphate  (cytosol)
   Genes: WP_072825164.1

25. 2-acyl-glycerophospho-glycerol acyltransferase (n-C14:0)
   2-Acyl-sn-glycero-3-phosphoglycerol (n-C14:0) + ATP + Tetradecanoate (n-C14:0) → AMP + Phosphatidylglycerol (ditetradecanoyl, n-C14:0) + Diphosphate  (cytosol)
   Genes: WP_072825164.1

26. Acyl-(acyl carrier protein):phosphate acyltransferase (C14:1)
   H+ + Phosphate + Cis-tetradec-7-enoyl-[acyl-carrier protein] (n-C14:1) → Acyl carrier protein + Tetradecanoyl-phosphate (n-C14:1)  (cytosol)
   Genes: WP_011506901.1 and WP_072824159.1

27. Acyl-phosphate:glycerol-3-phosphate acyltransferase (C14:1)
   Glycerol 3-phosphate + Tetradecanoyl-phosphate (n-C14:1) → 1-tetradec-7-enoyl-sn-glycerol 3-phosphate + H+ + Phosphate  (cytosol)
   Genes: WP_072820152.1

28. 1-tetradec-7-enoyl-sn-glycerol 3-phosphate O-acyltransferase (n-C14:1), EC 2.3.1.51
   1-tetradec-7-enoyl-sn-glycerol 3-phosphate + Cis-tetradec-7-enoyl-[acyl-carrier protein] (n-C14:1) → Acyl carrier protein + 1,2-ditetradec-7-enoyl-sn-glycerol 3-phosphate  (cytosol)
   Genes: WP_072824740.1

29. CDP-diacylglycerol synthetase (n-C14:1), EC 2.7.7.41
   CTP + H+ + 1,2-ditetradec-7-enoyl-sn-glycerol 3-phosphate → CDP-1,2-ditetradec-7-enoylglycerol + Diphosphate  (cytosol)

30. Phosphatidylglycerol synthase (n-C14:1)
   CDP-1,2-ditetradec-7-enoylglycerol + Glycerol 3-phosphate → CMP + H+ + Phosphatidylglycerophosphate (ditetradec-7-enoyl, n-C14:1)  (cytosol)
   Genes: WP_072822254.1

31. Phosphatidylserine syntase (n-C14:1)
   CDP-1,2-ditetradec-7-enoylglycerol + L-Serine → CMP + H+ + Phosphatidylserine (ditetradec-7-enoyl, n-C14:1)  (cytosol)

32. Phosphatidylserine decarboxylase (n-C14:1)
   H+ + Phosphatidylserine (ditetradec-7-enoyl, n-C14:1) → CO2 + Phosphatidylethanolamine (ditetradec-7-enoyl, n-C14:1)  (cytosol)

33. Phosphatidate phosphatase (n-C14:1)
   H2O + 1,2-ditetradec-7-enoyl-sn-glycerol 3-phosphate → 1,2-Diacyl-sn-glycerol (ditetradec-7-enoyl, n-C14:1) + Phosphate  (cytosol)

34. Diacylglycerol kinase (n-C14:1)
   1,2-Diacyl-sn-glycerol (ditetradec-7-enoyl, n-C14:1) + ATP → ADP + H+ + 1,2-ditetradec-7-enoyl-sn-glycerol 3-phosphate  (cytosol)
   Genes: WP_072823154.1 or WP_072823514.1

35. Acylphosphatase (C14:1)
   H2O + Tetradecanoyl-phosphate (n-C14:1) → 2 H+ + Phosphate + Tetradecenoate (n-C14:1)  (cytosol)
   Genes: WP_084671248.1

36. 2-acyl-glycerophospho-ethanolamine acyltransferase (n-C14:1)
   2-Acyl-sn-glycero-3-phosphoethanolamine (n-C14:1) + ATP + Tetradecenoate (n-C14:1) → AMP + Phosphatidylethanolamine (ditetradec-7-enoyl, n-C14:1) + Diphosphate  (cytosol)
   Genes: WP_072825164.1

37. 2-acyl-glycerophospho-glycerol acyltransferase (n-C14:1)
   2-Acyl-sn-glycero-3-phosphoglycerol (n-C14:1) + ATP + Tetradecenoate (n-C14:1) → AMP + Phosphatidylglycerol (ditetradec-7-enoyl, n-C14:1) + Diphosphate  (cytosol)
   Genes: WP_072825164.1

38. Acyl-(acyl carrier protein):phosphate acyltransferase (C16:0)
   H+ + Palmitoyl-ACP (n-C16:0ACP) + Phosphate → Acyl carrier protein + Hexadecanoyl-phosphate (n-C16:0)  (cytosol)
   Genes: WP_011506901.1 and WP_072824159.1

39. Acyl-phosphate:glycerol-3-phosphate acyltransferase (C16:0)
   Glycerol 3-phosphate + Hexadecanoyl-phosphate (n-C16:0) → 1-hexadecanoyl-sn-glycerol 3-phosphate + H+ + Phosphate  (cytosol)
   Genes: WP_072820152.1

40. 1-hexadecanoyl-sn-glycerol 3-phosphate O-acyltransferase (n-C16:0), EC 2.3.1.51
   1-hexadecanoyl-sn-glycerol 3-phosphate + Palmitoyl-ACP (n-C16:0ACP) → Acyl carrier protein + 1,2-dihexadecanoyl-sn-glycerol 3-phosphate  (cytosol)
   Genes: WP_072824740.1 or WP_084671406.1

41. CDP-diacylglycerol synthetase (n-C16:0), EC 2.7.7.41
   CTP + H+ + 1,2-dihexadecanoyl-sn-glycerol 3-phosphate → CDP-1,2-dihexadecanoylglycerol + Diphosphate  (cytosol)
   Genes: WP_072820060.1

42. CDPPT160
   CDP-1,2-dihexadecanoylglycerol + Myo-Inositol → CMP + H+ + Phosphatidyl 1D myo inositol  (cytosol)

43. Phosphatidylglycerol synthase (n-C16:0), EC 2.7.8.5
   CDP-1,2-dihexadecanoylglycerol + Glycerol 3-phosphate → CMP + H+ + Phosphatidylglycerophosphate (dihexadecanoyl, n-C16:0)  (cytosol)
   Genes: WP_072822254.1

44. Phosphatidylglycerol phosphate phosphatase (n-C16:0), EC 3.1.3.27
   H2O + Phosphatidylglycerophosphate (dihexadecanoyl, n-C16:0) → Phosphatidylglycerol (dihexadecanoyl, n-C16:0) + Phosphate  (cytosol)
   Genes: WP_072818873.1

45. Phosphatidylserine syntase (n-C16:0), EC 2.7.8.8
   CDP-1,2-dihexadecanoylglycerol + L-Serine → CMP + H+ + Phosphatidylserine (dihexadecanoyl, n-C16:0)  (cytosol)
   Genes: WP_072824641.1

46. Phosphatidylserine decarboxylase (n-C16:0), EC 4.1.1.65
   H+ + Phosphatidylserine (dihexadecanoyl, n-C16:0) → CO2 + Phosphatidylethanolamine (dihexadecanoyl, n-C16:0)  (cytosol)
   Genes: WP_072818510.1

47. Acylphosphatase (C16:0)
   H2O + Hexadecanoyl-phosphate (n-C16:0) → 2 H+ + Hexadecanoate (n-C16:0) + Phosphate  (cytosol)
   Genes: WP_084671248.1

48. 2-acyl-glycerophospho-ethanolamine acyltransferase (n-C16:0), EC 2.3.1.40
   2-Acyl-sn-glycero-3-phosphoethanolamine (n-C16:0) + ATP + Hexadecanoate (n-C16:0) → AMP + Phosphatidylethanolamine (dihexadecanoyl, n-C16:0) + Diphosphate  (cytosol)
   Genes: WP_072825164.1

49. 2-acyl-glycerophospho-glycerol acyltransferase (n-C16:0)
   2-Acyl-sn-glycero-3-phosphoglycerol (n-C16:0) + ATP + Hexadecanoate (n-C16:0) → AMP + Phosphatidylglycerol (dihexadecanoyl, n-C16:0) + Diphosphate  (cytosol)
   Genes: WP_072825164.1

50. Acyl-(acyl carrier protein):phosphate acyltransferase (C16:1)
   H+ + Cis-hexadec-9-enoyl-[acyl-carrier protein] (n-C16:1) + Phosphate → Acyl carrier protein + Hexadecanoyl-phosphate (n-C16:1)  (cytosol)
   Genes: WP_011506901.1 and WP_072824159.1

51. Acyl-phosphate:glycerol-3-phosphate acyltransferase (C16:1)
   Glycerol 3-phosphate + Hexadecanoyl-phosphate (n-C16:1) → 1-hexadec-9-enoyl-sn-glycerol 3-phosphate + H+ + Phosphate  (cytosol)
   Genes: WP_072820152.1

52. 1-hexadec-7-enoyl-sn-glycerol 3-phosphate O-acyltransferase (n-C16:1), EC 2.3.1.51
   1-hexadec-9-enoyl-sn-glycerol 3-phosphate + Cis-hexadec-9-enoyl-[acyl-carrier protein] (n-C16:1) → Acyl carrier protein + 1,2-dihexadec-9-enoyl-sn-glycerol 3-phosphate  (cytosol)
   Genes: WP_072824740.1

53. CDP-diacylglycerol synthetase (n-C16:1), EC 2.7.7.41
   CTP + H+ + 1,2-dihexadec-9-enoyl-sn-glycerol 3-phosphate → CDP-1,2-dihexadec-9-enoylglycerol + Diphosphate  (cytosol)
   Genes: WP_072820060.1

54. Phosphatidylglycerol synthase (n-C16:1), EC 2.7.8.5
   CDP-1,2-dihexadec-9-enoylglycerol + Glycerol 3-phosphate → CMP + H+ + Phosphatidylglycerophosphate (dihexadec-9-enoyl, n-C16:1)  (cytosol)
   Genes: WP_072822254.1

55. Phosphatidylglycerol phosphate phosphatase (n-C16:1), EC 3.1.3.27
   H2O + Phosphatidylglycerophosphate (dihexadec-9-enoyl, n-C16:1) → Phosphatidylglycerol (dihexadec-9-enoyl, n-C16:1) + Phosphate  (cytosol)
   Genes: WP_072818873.1

56. Phosphatidylserine syntase (n-C16:1), EC 2.7.8.8
   CDP-1,2-dihexadec-9-enoylglycerol + L-Serine → CMP + H+ + Phosphatidylserine (dihexadec-9-enoyl, n-C16:1)  (cytosol)
   Genes: WP_072824641.1

57. Phosphatidylserine decarboxylase (n-C16:1), EC 4.1.1.65
   H+ + Phosphatidylserine (dihexadec-9-enoyl, n-C16:1) → CO2 + Phosphatidylethanolamine (dihexadec-9enoyl, n-C16:1)  (cytosol)
   Genes: WP_072818510.1

58. Phosphatidate phosphatase (n-C16:1)
   H2O + 1,2-dihexadec-9-enoyl-sn-glycerol 3-phosphate → 1,2-Diacyl-sn-glycerol (dihexadec-9-enoyl, n-C16:1) + Phosphate  (cytosol)

59. Diacylglycerol kinase (n-C16:1)
   1,2-Diacyl-sn-glycerol (dihexadec-9-enoyl, n-C16:1) + ATP → ADP + H+ + 1,2-dihexadec-9-enoyl-sn-glycerol 3-phosphate  (cytosol)
   Genes: WP_072823154.1 or WP_072823514.1

60. Acylphosphatase (C16:1)
   H2O + Hexadecanoyl-phosphate (n-C16:1) → 2 H+ + Hexadecenoate (n-C16:1) + Phosphate  (cytosol)
   Genes: WP_084671248.1

61. 2-acyl-glycerophospho-ethanolamine acyltransferase (n-C16:1)
   2-Acyl-sn-glycero-3-phosphoethanolamine (n-C16:1) + ATP + Hexadecenoate (n-C16:1) → AMP + Phosphatidylethanolamine (dihexadec-9enoyl, n-C16:1) + Diphosphate  (cytosol)
   Genes: WP_072825164.1

62. 2-acyl-glycerophospho-glycerol acyltransferase (n-C16:1)
   2-Acyl-sn-glycero-3-phosphoglycerol (n-C16:1) + ATP + Hexadecenoate (n-C16:1) → AMP + Phosphatidylglycerol (dihexadec-9-enoyl, n-C16:1) + Diphosphate  (cytosol)
   Genes: WP_072825164.1

63. Acyl-(acyl carrier protein):phosphate acyltransferase (C18:0)
   H+ + Octadecanoyl-ACP (n-C18:0ACP) + Phosphate → Acyl carrier protein + Octadecanoyl-phosphate (n-C18:0)  (cytosol)
   Genes: WP_011506901.1 and WP_072824159.1

64. Acyl-phosphate:glycerol-3-phosphate acyltransferase (C18:0)
   Glycerol 3-phosphate + Octadecanoyl-phosphate (n-C18:0) → 1-octadecanoyl-sn-glycerol 3-phosphate + H+ + Phosphate  (cytosol)
   Genes: WP_072820152.1

65. 1-octadecanoyl-sn-glycerol 3-phosphate O-acyltransferase (n-C18:0), EC 2.3.1.51
   1-octadecanoyl-sn-glycerol 3-phosphate + Octadecanoyl-ACP (n-C18:0ACP) → Acyl carrier protein + 1,2-dioctadecanoyl-sn-glycerol 3-phosphate  (cytosol)
   Genes: WP_072824740.1

66. CDP-diacylglycerol synthetase (n-C18:0), EC 2.7.7.41
   CTP + H+ + 1,2-dioctadecanoyl-sn-glycerol 3-phosphate → CDP-1,2-dioctadecanoylglycerol + Diphosphate  (cytosol)
   Genes: WP_072820060.1

67. Phosphatidylglycerol synthase (n-C18:0), EC 2.7.8.5
   CDP-1,2-dioctadecanoylglycerol + Glycerol 3-phosphate → CMP + H+ + Phosphatidylglycerophosphate (dioctadecanoyl, n-C18:0)  (cytosol)
   Genes: WP_072822254.1

68. Phosphatidylglycerol phosphate phosphatase (n-C18:0), EC 3.1.3.27
   H2O + Phosphatidylglycerophosphate (dioctadecanoyl, n-C18:0) → Phosphatidylglycerol (dioctadecanoyl, n-C18:0) + Phosphate  (cytosol)
   Genes: WP_072818873.1

69. Phosphatidylserine syntase (n-C18:0), EC 2.7.8.8
   CDP-1,2-dioctadecanoylglycerol + L-Serine → CMP + H+ + Phosphatidylserine (dioctadecanoyl, n-C18:0)  (cytosol)
   Genes: WP_072824641.1

70. Phosphatidylserine decarboxylase (n-C18:0), EC 4.1.1.65
   H+ + Phosphatidylserine (dioctadecanoyl, n-C18:0) → CO2 + Phosphatidylethanolamine (dioctadecanoyl, n-C18:0)  (cytosol)
   Genes: WP_072818510.1

71. Phosphatidate phosphatase (n-C18:0)
   H2O + 1,2-dioctadecanoyl-sn-glycerol 3-phosphate → 1,2-Diacyl-sn-glycerol (dioctadecanoyl, n-C18:0) + Phosphate  (cytosol)

72. Diacylglycerol kinase (n-C18:0)
   1,2-Diacyl-sn-glycerol (dioctadecanoyl, n-C18:0) + ATP → ADP + H+ + 1,2-dioctadecanoyl-sn-glycerol 3-phosphate  (cytosol)
   Genes: WP_072823154.1 or WP_072823514.1

73. Acylphosphatase (C18:0)
   H2O + Octadecanoyl-phosphate (n-C18:0) → 2 H+ + Octadecanoate (n-C18:0) + Phosphate  (cytosol)
   Genes: WP_084671248.1

74. 2-acyl-glycerophospho-ethanolamine acyltransferase (n-C18:0), EC 2.3.1.40
   2-Acyl-sn-glycero-3-phosphoethanolamine (n-C18:0) + ATP + Octadecanoate (n-C18:0) → AMP + Phosphatidylethanolamine (dioctadecanoyl, n-C18:0) + Diphosphate  (cytosol)
   Genes: WP_072825164.1

75. 2-acyl-glycerophospho-glycerol acyltransferase (n-C18:0)
   2-Acyl-sn-glycero-3-phosphoglycerol (n-C18:0) + ATP + Octadecanoate (n-C18:0) → AMP + Phosphatidylglycerol (dioctadecanoyl, n-C18:0) + Diphosphate  (cytosol)
   Genes: WP_072825164.1

76. Acyl-(acyl carrier protein):phosphate acyltransferase (C18:1)
   H+ + Cis-octadec-11-enoyl-[acyl-carrier protein] (n-C18:1) + Phosphate → Acyl carrier protein + Octadecanoyl-phosphate (n-C18:1)  (cytosol)
   Genes: WP_011506901.1 and WP_072824159.1

77. Acyl-phosphate:glycerol-3-phosphate acyltransferase (C18:1)
   Glycerol 3-phosphate + Octadecanoyl-phosphate (n-C18:1) → 1-octadec-11-enoyl-sn-glycerol 3-phosphate + H+ + Phosphate  (cytosol)
   Genes: WP_072820152.1

78. 1-octadec-7-enoyl-sn-glycerol 3-phosphate O-acyltransferase (n-C18:1), EC 2.3.1.51
   1-octadec-11-enoyl-sn-glycerol 3-phosphate + Cis-octadec-11-enoyl-[acyl-carrier protein] (n-C18:1) → Acyl carrier protein + 1,2-dioctadec-11-enoyl-sn-glycerol 3-phosphate  (cytosol)
   Genes: WP_072824740.1

79. CDP-diacylglycerol synthetase (n-C18:1), EC 2.7.7.41
   CTP + H+ + 1,2-dioctadec-11-enoyl-sn-glycerol 3-phosphate → CDP-1,2-dioctadec-11-enoylglycerol + Diphosphate  (cytosol)
   Genes: WP_072820060.1

80. Phosphatidylglycerol synthase (n-C18:1), EC 2.7.8.5
   CDP-1,2-dioctadec-11-enoylglycerol + Glycerol 3-phosphate → CMP + H+ + Phosphatidylglycerophosphate (dioctadec-11-enoyl, n-C18:1)  (cytosol)
   Genes: WP_072822254.1

81. Phosphatidylglycerol phosphate phosphatase (n-C18:1), EC 3.1.3.27
   H2O + Phosphatidylglycerophosphate (dioctadec-11-enoyl, n-C18:1) → Phosphatidylglycerol (dioctadec-11-enoyl, n-C18:1) + Phosphate  (cytosol)
   Genes: WP_072818873.1

82. Phosphatidylserine syntase (n-C18:1), EC 2.7.8.8
   CDP-1,2-dioctadec-11-enoylglycerol + L-Serine → CMP + H+ + Phosphatidylserine (dioctadec-11-enoyl, n-C18:1)  (cytosol)
   Genes: WP_072824641.1

83. Phosphatidylserine decarboxylase (n-C18:1), EC 4.1.1.65
   H+ + Phosphatidylserine (dioctadec-11-enoyl, n-C18:1) → CO2 + Phosphatidylethanolamine (dioctadec-11-enoyl, n-C18:1)  (cytosol)
   Genes: WP_072818510.1

84. Phosphatidate phosphatase (n-C18:1)
   H2O + 1,2-dioctadec-11-enoyl-sn-glycerol 3-phosphate → 1,2-Diacyl-sn-glycerol (dioctadec-11-enoyl, n-C18:1) + Phosphate  (cytosol)

85. Diacylglycerol kinase (n-C18:1)
   1,2-Diacyl-sn-glycerol (dioctadec-11-enoyl, n-C18:1) + ATP → ADP + H+ + 1,2-dioctadec-11-enoyl-sn-glycerol 3-phosphate  (cytosol)
   Genes: WP_072823154.1 or WP_072823514.1

86. Acylphosphatase (C18:1)
   H2O + Octadecanoyl-phosphate (n-C18:1) → 2 H+ + Octadecenoate (n-C18:1) + Phosphate  (cytosol)
   Genes: WP_084671248.1

87. 2-acyl-glycerophospho-ethanolamine acyltransferase (n-C18:1)
   2-Acyl-sn-glycero-3-phosphoethanolamine (n-C18:1) + ATP + Octadecenoate (n-C18:1) → AMP + Phosphatidylethanolamine (dioctadec-11-enoyl, n-C18:1) + Diphosphate  (cytosol)
   Genes: WP_072825164.1

88. 2-acyl-glycerophospho-glycerol acyltransferase (n-C18:1)
   2-Acyl-sn-glycero-3-phosphoglycerol (n-C18:1) + ATP + Octadecenoate (n-C18:1) → AMP + Phosphatidylglycerol (dioctadec-11-enoyl, n-C18:1) + Diphosphate  (cytosol)
   Genes: WP_072825164.1

89. Diacylglycerol kinase (n-C16:0), EC 2.7.1.107
   1,2-Diacyl-sn-glycerol (dihexadecanoyl, n-C16:0) + ATP → ADP + H+ + 1,2-dihexadecanoyl-sn-glycerol 3-phosphate  (cytosol)
   Genes: WP_072823154.1 or WP_072823514.1

90. Glycerophosphodiester phosphodiesterase (Glycerophosphocholine), EC 3.1.4.46
   Sn-Glycero-3-phosphocholine + H2O → Choline + Glycerol 3-phosphate + H+  (cytosol)
   Genes: WP_072821028.1 or WP_084671000.1

91. Glycerol-3-phosphate acyltransferase (C12:0), EC 2.3.1.15
   Dodecanoyl-ACP (n-C12:0ACP) + Glycerol 3-phosphate → 1-dodecanoyl-sn-glycerol 3-phosphate + Acyl carrier protein  (cytosol)
   Genes: WP_084671113.1

Subsystem: Glycerophospholipid metabolism